A KEGG organism pathway
Organism: Mesoplasma florum W37 (Prokaryotes > Bacteria > Mycoplasmatota > Mesoplasma)
Derived from the reference map by orthology, which does not show that the pathway is active here.

Genes
* mflW37_0630: Excinuclease ABC subunit A [K03701]
* mflW37_0620: Excinuclease ABC subunit B [K03702]
* mflW37_1080: Excinuclease ABC subunit C [K03703]
* mflW37_6130: ATP-dependent DNA helicase UvrD PcrA [K03657; EC 5.6.2.4]
* mflW37_6290: DNA polymerase I [K02335; EC 2.7.7.7]
* mflW37_1650: DNA ligase [K01972; EC 6.5.1.2]

This pathway is Nucleotide excision repair - Mesoplasma florum W37.
KEGG pathway mfw03420
Class: Genetic Information Processing > Replication and repair
